# cranioectodermal dysplasia 1

Organism: Mus musculus
Source: Rat Genome Database disease ontology annotations
Evidence codes: ISO sequence orthology

A cranioectodermal dysplasia that has material basis in homozygous or compound heterozygous mutation in the IFT122 gene on chromosome 3q21.

Genes annotated directly (1):
- Ift122 (intraflagellar transport 122): ISO from OMIM; ISO from ClinVar PMID:16199547

Identifier: DOID:0080803
Synonyms: CED1; Levin syndrome I
Parent terms: is a cranioectodermal dysplasia
